Organism: Rhodoferax lacus. Proteins placed by automatic annotation (unreviewed entries).

Sub-pathway: GMP from XMP (L-Gln route)
Step 1 of 1: GMP synthase (glutamine-hydrolyzing) (EC 6.3.5.2). Genes: guaA (DIC66_01715, A0A3E1RGX0)
  XMP + L-glutamine + ATP + H2O = GMP + L-glutamate + AMP + diphosphate + 2 H(+) [RHEA:11680]

Pathway: GMP biosynthesis (purine metabolism) in Rhodoferax lacus.
